AMP biosynthesis via de novo pathway in Epidermidibacterium keratini

Class: Purine metabolism. Proteins placed by automatic annotation (unreviewed entries).

Sub-pathway: AMP from IMP
Step 1 of 2: adenylosuccinate synthase (EC 6.3.4.4). Genes: purA (EK0264_06995, A0A7L4YLU7)
  IMP + L-aspartate + GTP = N(6)-(1,2-dicarboxyethyl)-AMP + GDP + phosphate + 2 H(+) [RHEA:15753]
Step 2 of 2: adenylosuccinate lyase (EC 4.3.2.2). Genes: EK0264_06960 (A0A7L4YLA6)
  N(6)-(1,2-dicarboxyethyl)-AMP = fumarate + AMP [RHEA:16853]
  (2S)-2-[5-amino-1-(5-phospho-beta-D-ribosyl)imidazole-4-carboxamido]succinate = 5-amino-1-(5-phospho-beta-D-ribosyl)imidazole-4-carboxamide + fumarate [RHEA:23920]
